A KEGG organism pathway
Organism: Methyloraptor flagellatus (Prokaryotes > Bacteria > Alphaproteobacteria > Methyloraptor)
Derived from the reference map by orthology, which does not show that the pathway is active here.
Only part of this genome's gene assignments is listed here.

Reaction sequence 1 (genes listed for only part of it):
1) L-Glutamate => N-Acetyl-L-glutamate. Reaction R00259.
2) N-Acetyl-L-glutamate => N-Acetyl-L-glutamate 5-phosphate. ATP + N-Acetyl-L-glutamate <=> ADP + N-Acetyl-L-glutamate 5-phosphate (R02649, EC 2.7.2.8). Catalysed by acetylglutamate kinase: argB (ABS361_15250).
3) N-Acetyl-L-glutamate 5-phosphate => N-Acetyl-L-glutamate 5-semialdehyde. N-Acetyl-L-glutamate 5-semialdehyde + Orthophosphate + NADP+ <=> N-Acetyl-L-glutamate 5-phosphate + NADPH + H+ (R03443, EC 1.2.1.38). Catalysed by N-acetyl-gamma-glutamyl-phosphate reductase: argC (ABS361_08965), argC (ABS361_19110).
4) N-Acetyl-L-glutamate 5-semialdehyde => N-Acetylornithine. Reaction R02283.
5) N-Acetylornithine => L-Ornithine. N-Acetylornithine + H2O <=> Acetate + L-Ornithine (R00669, EC 3.5.1.16). Catalysed by acetylornithine deacetylase: argE (ABS361_08870), argE (ABS361_09575).

Reaction sequence 2 (genes listed for only part of it):
1) Ammonia => L-Glutamine. ATP + L-Glutamate + Ammonia <=> ADP + Orthophosphate + L-Glutamine (R00253, EC 6.3.1.2). Catalysed by glutamine synthetase: ABS361_01165.
2) L-Glutamine => Carbamoyl phosphate. 2 ATP + L-Glutamine + HCO3- + H2O <=> 2 ADP + Orthophosphate + L-Glutamate + Carbamoyl phosphate (R00575, EC 6.3.5.5). Catalysed by carbamoyl-phosphate synthase large subunit: carB (ABS361_02390); carbamoyl-phosphate synthase small subunit: carA (ABS361_02430).
3) Carbamoyl phosphate => L-Citrulline. Carbamoyl phosphate + L-Ornithine <=> Orthophosphate + L-Citrulline (R01398, EC 2.1.3.3). Catalysed by ornithine carbamoyltransferase: argF (ABS361_14600).
4) L-Citrulline => N-(L-Arginino)succinate. Reaction R01954.
5) N-(L-Arginino)succinate => L-Arginine. N-(L-Arginino)succinate <=> Fumarate + L-Arginine (R01086, EC 4.3.2.1). Catalysed by argininosuccinate lyase: argH (ABS361_20805).
6) L-Arginine => CO2 + Ammonia. Reaction R13308.

Further reactions:
N-Acetyl-L-citrulline => L-Citrulline. N-Acetyl-L-citrulline + H2O <=> Acetate + L-Citrulline (R09107, EC 3.5.1.16). Catalysed by acetylornithine deacetylase: argE.
L-Arginine => L-Ornithine + Urea. L-Arginine + H2O <=> L-Ornithine + Urea (R00551, EC 3.5.3.1). Catalysed by arginase: rocF (ABS361_00185).
L-Glutamate <=> Ammonia. L-Glutamate + NAD+ + H2O <=> 2-Oxoglutarate + Ammonia + NADH + H+ (R00243, EC 1.4.1.2). Catalysed by glutamate dehydrogenase: ABS361_19670.
L-Glutamine => Ammonia. L-Glutamine + H2O <=> L-Glutamate + Ammonia (R00256, EC 3.5.1.2, 6.3.5.5). Catalysed by carbamoyl-phosphate synthase large subunit: carB; carbamoyl-phosphate synthase small subunit: carA; phosphoribosylformylglycinamidine synthase subunit PurQ / glutaminase: purQ (ABS361_03825).
Urea-1-carboxylate => CO2. Urea-1-carboxylate + H2O <=> 2 CO2 + 2 Ammonia (R00005, EC 3.5.1.54). Catalysed by allophanate hydrolase: atzF (ABS361_03200).
Urea => Ammonia + HCO3-. Urea + 2 H2O <=> HCO3- + 2 Ammonia (R13420, EC 3.5.1.5). Catalysed by urease subunit alpha: ureC (ABS361_20570).

The pathway described above: Arginine biosynthesis - Methyloraptor flagellatus
KEGG pathway mflg00220
Class: Metabolism > Amino acid metabolism

Modules complete in this genome:
Ornithine biosynthesis, glutamate => ornithine (M00028)
